Protoheme biosynthesis in Leeuwenhoekiella aequorea

Class: Porphyrin-containing compound metabolism. Proteins placed by automatic annotation (unreviewed entries).

Sub-pathway: protoheme from protoporphyrin-IX
Step 1 of 1: protoporphyrin ferrochelatase (EC 4.98.1.1); coproporphyrin ferrochelatase (EC 4.99.1.9). Genes: hemH (DSM00_208, A0A4Q0PC87)
  heme b + 2 H(+) = protoporphyrin IX + Fe(2+) [RHEA:22584]
  Fe-coproporphyrin III + 2 H(+) = coproporphyrin III + Fe(2+) [RHEA:49572]
